MapMan bin: Protein homeostasis > ubiquitin-proteasome system > membrane-associated protein degradation > CDC48-NPL4-UFD1 chaperone complex > platform ATPase component CDC48
Species: Saccharum spontaneum
Database: MapMan bin assignment (PLAZA 5.0)
Identifier: 19.2.4.1.1
Parent bin: Protein homeostasis > ubiquitin-proteasome system > membrane-associated protein degradation > CDC48-NPL4-UFD1 chaperone complex

Genes assigned to this bin (23):
Sspon.06G0006520-3C, Sspon.08G0013250-2B, Sspon.01G0034840-1B, Sspon.06G0006520-1A, Sspon.01G0002980-1A, Sspon.01G0018700-2B, Sspon.01G0018700-1A, Sspon.03G0038950-1C, Sspon.02G0024260-2B, Sspon.01G0005140-2B, Sspon.01G0002980-1P, Sspon.01G0034840-3D, Sspon.05G0007760-1A, Sspon.01G0034840-1P, Sspon.08G0024400-2D, Sspon.01G0002980-2B, Sspon.06G0006520-4D, Sspon.05G0007760-2C, Sspon.05G0024780-2D, Sspon.01G0018700-1P, Sspon.01G0002980-3D, Sspon.01G0034840-2C, Sspon.06G0006520-2B
